1816693.3 (emmamglass/ProbioticsAndWomensHealth): Glycerolipid metabolism
Organism: Bacillus massiliglaciei
10 reactions and 18 genes.
The model file names no subsystems; reactions are grouped by the subsystem or pathway that their identifiers have in BiGG, VMH, KEGG or MetaCyc, so a group may be only a fragment of its pathway.
Gene identifiers with a prefix, such as pasa:BAOM_4529, appear to be sequence matches in KEGG and can belong to other species.

1. Phosphatidylglycerol:Membrane-Derived-Oligosaccharide-D-Glucose Glycerophosphotransferase, EC 2.7.8.20
   Phosphatidylglycerol + Diglucosyl-diacylglycerol <-> Glycerophosphoglycoglycerolipid + 1,2-Diacyl-sn-glycerol  (cytosol)
   Genes: pasa:BAOM_4529 or pbut:DTO10_03240 or blr:BRLA_c027520

2. ATP:1,2-diacylglycerol 3-phosphotransferase, EC 2.7.1.107
   ATP + 1,2-Diacyl-sn-glycerol <-> ADP + H+ + 1,2-diacyl-sn-glycerol 3-phosphate  (cytosol)
   Genes: pbut:DTO10_13895 or pbut:DTO10_12865 or apr:Apre_0330

3. UDPglucose:1,2-diacylglycerol 3-D-glucosyltransferase, EC 2.4.1.157, 2.4.1.336
   UDP-glucose + 1,2-Diacyl-sn-glycerol <-> Glcbeta1->3acyl2Gro + UDP  (cytosol)
   Genes: pdo:PSDT_1127 or pcat:Pcatena_07100

4. Diacylglycerol Acylhydrolase, EC 3.1.1.3, 3.1.1.79
   H2O + 1,2-Diacyl-sn-glycerol <-> Carboxylic acid + H+ + Glyceride  (cytosol)
   Genes: lal:AT746_06250

5. Monoacylglycerol Acylhydrolase, EC 3.1.1.23, 3.1.1.79
   Glyceride + H2O <-> Glycerol + Carboxylic acid + H+  (cytosol)
   Genes: eio:H9L01_08510 or dfd:Desfe_0908 or det:DET0149

6. ATP:glycerol 3-phosphotransferase, EC 2.7.1.30
   ATP + Glycerol <-> ADP + H+ + Glycerol-3-phosphate  (cytosol)
   Genes: bfx:BC359_17845

7. Sn-Glycerol-3-Phosphate Phosphohydrolase, EC 3.1.3.21
   Glycerol-3-phosphate + H2O -> Glycerol + Phosphate  (cytosol)
   Genes: apak:AP3564_14910 or vig:BKP57_15180

8. Glycerol:Nad+ 2-Oxidoreductase, EC 1.1.1.6
   NAD + Glycerol <-> NADH + H+ + Glycerone  (cytosol)
   Genes: shv:AAT16_04270

9. D-Glyceraldehyde:Nad+ Oxidoreductase, EC 1.2.1.3
   H2O + NAD + D-Glyceraldehyde -> NADH + 2 H+ + Glycerate  (cytosol)
   Genes: bsj:UP17_06420 or bmur:ABE28_022210

10. Triacylglycerol acylhydrolase, EC 3.1.1.3
   Triglyceride + H2O <-> 1,2-Diacyl-sn-glycerol + H+ + Fatty acid  (cytosol)
   Genes: lal:AT746_06250

Genes: eio:H9L01_08510, dfd:Desfe_0908, det:DET0149, pasa:BAOM_4529, pbut:DTO10_03240, blr:BRLA_c027520, bsj:UP17_06420, bmur:ABE28_022210, pbut:DTO10_13895, pbut:DTO10_12865, apr:Apre_0330, pdo:PSDT_1127, pcat:Pcatena_07100, bfx:BC359_17845, apak:AP3564_14910, vig:BKP57_15180, lal:AT746_06250, shv:AAT16_04270